Organism: Oricola cellulosilytica. Proteins placed by automatic annotation (unreviewed entries).

Sub-pathway: isopentenyl diphosphate from 1-deoxy-D-xylulose 5-phosphate
Step 3 of 6: 4-(cytidine 5'-diphospho)-2-C-methyl-D-erythritol kinase (EC 2.7.1.148). Genes: ispE (E0D97_13160, A0A4R0PAU5)
  4-CDP-2-C-methyl-D-erythritol + ATP = 4-CDP-2-C-methyl-D-erythritol 2-phosphate + ADP + H(+) [RHEA:18437]
Step 4 of 6: 2-C-methyl-D-erythritol 2,4-cyclodiphosphate synthase (EC 4.6.1.12); 2-C-methyl-D-erythritol 4-phosphate cytidylyltransferase (EC 2.7.7.60). Genes: ispDF (E0D97_14135, A0A4R0PAN6)
  4-CDP-2-C-methyl-D-erythritol 2-phosphate = 2-C-methyl-D-erythritol 2,4-cyclic diphosphate + CMP [RHEA:23864]
  2-C-methyl-D-erythritol 4-phosphate + CTP + H(+) = 4-CDP-2-C-methyl-D-erythritol + diphosphate [RHEA:13429]
Step 5 of 6: (E)-4-hydroxy-3-methylbut-2-enyl-diphosphate synthase (flavodoxin) (EC 1.17.7.3). Genes: ispG (E0D97_00565, A0A4R0PHA9)
  (2E)-4-hydroxy-3-methylbut-2-enyl diphosphate + oxidized [flavodoxin] + H2O + 2 H(+) = 2-C-methyl-D-erythritol 2,4-cyclic diphosphate + reduced [flavodoxin] [RHEA:43604]
Step 6 of 6: 4-hydroxy-3-methylbut-2-enyl diphosphate reductase (EC 1.17.7.4). Genes: ispH (E0D97_13420, A0A4R0P8S4)
  isopentenyl diphosphate + 2 oxidized [2Fe-2S]-[ferredoxin] + H2O = (2E)-4-hydroxy-3-methylbut-2-enyl diphosphate + 2 reduced [2Fe-2S]-[ferredoxin] + 2 H(+) [RHEA:24488]
  dimethylallyl diphosphate + 2 oxidized [2Fe-2S]-[ferredoxin] + H2O = (2E)-4-hydroxy-3-methylbut-2-enyl diphosphate + 2 reduced [2Fe-2S]-[ferredoxin] + 2 H(+) [RHEA:24825]

Pathway: isopentenyl diphosphate biosynthesis via DXP pathway (isoprenoid biosynthesis) in Oricola cellulosilytica.
